A KEGG organism pathway
Organism: Stenomitos frigidus (Prokaryotes > Bacteria > Cyanobacteriota > Stenomitos)
Projected from a reference pathway through KEGG orthologs, so not all of it need apply to this organism.
Only part of this genome's gene assignments is listed here.

[Reactions]
- Isopenicillin N <=> Penicillin N (R04147, EC 5.1.1.17). Catalysed by isopenicillin-N epimerase: RBJ76_25440.

Name of this pathway: Penicillin and cephalosporin biosynthesis - Stenomitos frigidus
KEGG pathway sfri00311
Class: Metabolism > Biosynthesis of other secondary metabolites
